# Nonribosomal peptide structures - Arcticibacterium luteifluviistationis
KEGG pathway als01054
Organism: Arcticibacterium luteifluviistationis (Prokaryotes > Bacteria > Bacteroidota > Arcticibacterium)
Projected from a reference pathway through KEGG orthologs, so not all of it need apply to this organism.
Class: Metabolism > Metabolism of terpenoids and polyketides

Genes
DJ013_04640: aspartate racemase [K01779; EC 5.1.1.13]

Compounds on the reference map, across all species
L-Serine; Viomycin; Bleomycin B2; Microcystin LR; Gramicidin S; Pristinamycin IA; Mycosubtilin; Tyrocidine; Fengycin; Surfactin; Lichenysin D; Iturin A; Bacillomycin D; Syringomycin; Bacitracin A; Aminomalonyl-[acp]; Colibactin
